MapMan bin: Protein biosynthesis > ribosome biogenesis > small ribosomal subunit (SSU) > SSU proteome > component RPS3
Species: Digitaria exilis
Database: MapMan bin assignment (PLAZA 5.0)
Identifier: 17.1.3.1.3
Parent bin: Protein biosynthesis > ribosome biogenesis > small ribosomal subunit (SSU) > SSU proteome

Genes assigned to this bin (1):
- Dexi2A01G0032930
